Pathway: Phenylalanine metabolism - Dyella japonica
KEGG pathway dja00360
Organism: Dyella japonica (Prokaryotes > Bacteria > other Gammaproteobacteria > Dyella)
Projected from a reference pathway through KEGG orthologs, so not all of it need apply to this organism.
Class: Metabolism > Amino acid metabolism

Reactions
- trans-Cinnamate => cis-3-(3-Carboxyethenyl)-3,5-cyclohexadiene-1,2-diol. trans-Cinnamate + Oxygen + NADH + H+ <=> cis-3-(3-Carboxyethenyl)-3,5-cyclohexadiene-1,2-diol + NAD+ (R06783, EC 1.14.12.19). Catalysed by 3-phenylpropionate/trans-cinnamate dioxygenase ferredoxin component: HY57_08845.
- Phenylpropanoate => cis-3-(Carboxy-ethyl)-3,5-cyclo-hexadiene-1,2-diol. Phenylpropanoate + Oxygen + NADH + H+ <=> cis-3-(Carboxy-ethyl)-3,5-cyclo-hexadiene-1,2-diol + NAD+ (R06782, EC 1.14.12.19). Catalysed by 3-phenylpropionate/trans-cinnamate dioxygenase ferredoxin component: HY57_08845.
- Phenylpyruvate <=> L-Phenylalanine. L-Phenylalanine + 2-Oxoglutarate <=> Phenylpyruvate + L-Glutamate (R00694, EC 2.6.1.1, 2.6.1.57, 2.6.1.9). Catalysed by aspartate aminotransferase: HY57_16175; histidinol-phosphate aminotransferase: HY57_15045; aromatic-amino-acid transaminase: HY57_04325.
- D-Phenylalanine => Phenylpyruvate. D-Phenylalanine + H2O + Quinone <=> Phenylpyruvate + Ammonia + Hydroquinone (R01374, EC 1.4.5.1). Catalysed by D-amino-acid dehydrogenase: HY57_09300.
- Phenylpyruvate => 2-Hydroxyphenylacetate. Phenylpyruvate + Oxygen <=> 2-Hydroxyphenylacetate + CO2 (R01372, EC 1.13.11.27). Catalysed by 4-hydroxyphenylpyruvate dioxygenase: HY57_20230.
- L-Phenylalanine => 2-Phenylacetamide. L-Phenylalanine + Oxygen <=> 2-Phenylacetamide + CO2 (R00698, EC 1.11.1.21). Catalysed by catalase-peroxidase: HY57_17240.
- L-Phenylalanine => L-Tyrosine. Tetrahydrobiopterin + L-Phenylalanine + Oxygen <=> Dihydrobiopterin + L-Tyrosine + H2O (R01795, EC 1.14.16.1). Catalysed by phenylalanine-4-hydroxylase: HY57_03120.
